# beta-Lactam resistance - Mesorhizobium ciceri biovar biserrulae
KEGG pathway mci01501
Organism: Mesorhizobium ciceri biovar biserrulae (Prokaryotes > Bacteria > Alphaproteobacteria > Mesorhizobium)
Derived from the reference map by orthology, which does not show that the pathway is active here.
Class: Human Diseases > Drug resistance: antimicrobial

[Interactions and regulation (reference wiring, genes placed by orthology)]
- Mesci_4203 [oxa] inhibits beta-Lactam antibiotics.
- beta-Lactam antibiotics inhibits Mesci_1709 [mrcA]/Mesci_3566 [mrcA]/Mesci_4891 [mrcA], Mesci_3144 [ftsI] and the complex of Mesci_1455 [acrB] group (Mesci_1455 [acrB], Mesci_1834 [acrB], Mesci_2869 [acrB], Mesci_5123 [acrB]) + Mesci_1456 [acrA] group (Mesci_1456 [acrA], Mesci_1835 [acrA], Mesci_2868 [acrA], Mesci_5124 [acrA]) + Mesci_3479 [tolC].
- beta-Lactam antibiotics indirectly activates Mesci_4934 [oppA] group (Mesci_4934 [oppA], Mesci_4933 [oppB], Mesci_4932 [oppC], Mesci_4931 [oppF]).
- Mesci_4934 [oppA] group indirectly activates Mesci_3492 [nagZ].

[Genes]
- Mesci_3492: glycoside hydrolase family 3 domain protein [K01207; EC 3.2.1.52]
- Mesci_4934: extracellular solute-binding protein family 5 [K15580]
- Mesci_4933: binding-protein-dependent transport systems inner membrane component [K15581]
- Mesci_4932: binding-protein-dependent transport systems inner membrane component [K15582]
- Mesci_4931: ABC transporter related protein [K10823]
- Mesci_1456: efflux transporter, RND family, MFP subunit [K03585]
- Mesci_1835: efflux transporter, RND family, MFP subunit [K03585]
- Mesci_2868: efflux transporter, RND family, MFP subunit [K03585]
- Mesci_5124: efflux transporter, RND family, MFP subunit [K03585]
- Mesci_1455: acriflavin resistance protein [K18138]
- Mesci_1834: acriflavin resistance protein [K18138]
- Mesci_2869: transporter, hydrophobe/amphiphile efflux-1 (HAE1) family [K18138]
- Mesci_5123: transporter, hydrophobe/amphiphile efflux-1 (HAE1) family [K18138]
- Mesci_3479: type I secretion outer membrane protein, TolC family [K12340]
- Mesci_1709: penicillin-binding protein, 1A family [K05366; EC 2.4.99.28, 3.4.16.4]
- Mesci_3566: penicillin-binding protein, 1A family [K05366; EC 2.4.99.28, 3.4.16.4]
- Mesci_4891: penicillin-binding protein, 1A family [K05366; EC 2.4.99.28, 3.4.16.4]
- Mesci_3144: Peptidoglycan glycosyltransferase [K03587; EC 3.4.16.4]
- Mesci_4203: Beta-lactamase [K17838; EC 3.5.2.6]
